Pathway: Sulfur metabolism - Dickeya parazeae
KEGG pathway ddc00920
Organism: Dickeya parazeae (Prokaryotes > Bacteria > Enterobacteria > Dickeya)
Projected from a reference pathway through KEGG orthologs, so not all of it need apply to this organism.
Class: Metabolism > Energy metabolism

[Assimilatory sulfate reduction, sulfate => H2S (module M00176, complete in this genome)]
1) Sulfate <=> Adenylyl sulfate. ATP + Sulfate <=> Diphosphate + Adenylyl sulfate (R00529, EC 2.7.7.4). Catalysed by sulfate adenylyltransferase subunit 1: Dd586_3311; sulfate adenylyltransferase subunit 2: Dd586_3312.
2) Adenylyl sulfate => 3'-Phosphoadenylyl sulfate. ATP + Adenylyl sulfate <=> ADP + 3'-Phosphoadenylyl sulfate (R00509, EC 2.7.1.25). Catalysed by adenylylsulfate kinase: Dd586_3310.
3) 3'-Phosphoadenylyl sulfate => Sulfite. Thioredoxin + 3'-Phosphoadenylyl sulfate <=> Thioredoxin disulfide + Sulfite + Adenosine 3',5'-bisphosphate (R02021, EC 1.8.4.8). Catalysed by phosphoadenosine phosphosulfate reductase: Dd586_3314.
4) Sulfite <=> Hydrogen sulfide. Hydrogen sulfide + 3 NADP+ + 3 H2O <=> Sulfite + 3 NADPH + 3 H+ (R00858, EC 1.8.1.2). Catalysed by sulfite reductase (NADPH) flavoprotein alpha-component: Dd586_3316; sulfite reductase (NADPH) hemoprotein beta-component: Dd586_3315.

[Cysteine biosynthesis, serine => cysteine (module M00021, complete in this genome)]
1) L-Serine => O-Acetyl-L-serine. L-Serine + Acetyl-CoA <=> O-Acetyl-L-serine + CoA (R00586, EC 2.3.1.30). Catalysed by serine O-acetyltransferase: Dd586_0172.
2) O-Acetyl-L-serine + Hydrogen sulfide => L-Cysteine. O-Acetyl-L-serine + Hydrogen sulfide <=> L-Cysteine + Acetate (R00897, EC 2.5.1.47). Catalysed by cysteine synthase: Dd586_0817.

[Further reactions]
3'-Phosphoadenylyl sulfate => Adenylyl sulfate. 3'-Phosphoadenylyl sulfate + H2O <=> Adenylyl sulfate + Orthophosphate (R00508, EC 3.1.3.7). Catalysed by 3'(2'), 5'-bisphosphate nucleotidase: Dd586_3363.
O-Succinyl-L-homoserine + Hydrogen sulfide => Succinate + L-Homocysteine. O-Succinyl-L-homoserine + Hydrogen sulfide <=> L-Homocysteine + Succinate (R01288, EC 2.5.1.48). Catalysed by cystathionine gamma-synthase: Dd586_3933.
Thiosulfate => Sulfite. Thiosulfate + Cyanide ion <=> Sulfite + Thiocyanate (R01931, EC 2.8.1.1). Catalysed by thiosulfate/3-mercaptopyruvate sulfurtransferase: Dd586_3061; thiosulfate sulfurtransferase: Dd586_3835.
L-Homoserine => O-Succinyl-L-homoserine. Succinyl-CoA + L-Homoserine <=> CoA + O-Succinyl-L-homoserine (R01777, EC 2.3.1.46). Catalysed by homoserine O-acetyltransferase/O-succinyltransferase: Dd586_0382; homoserine O-succinyltransferase/O-acetyltransferase: Dd586_3695.
Alkanesulfonate => Sulfite. Alkanesulfonate + Reduced FMN + Oxygen <=> Aldehyde + FMN + Sulfite + H2O (R07210, EC 1.14.14.5). Catalysed by FMN reductase: Dd586_1638; alkanesulfonate monooxygenase: Dd586_1636.
Methanesulfonic acid => Sulfite. Methanesulfonic acid + Reduced FMN + Oxygen <=> FMN + Sulfite + H2O + Formaldehyde (R10206, EC 1.14.14.34, 1.14.14.5). Catalysed by FMN reductase: Dd586_1638; alkanesulfonate monooxygenase: Dd586_1636.

[Other genes on the map]
Dd586_3125: sulfate ABC transporter, periplasmic sulfate-binding protein [K23163]
Dd586_3124: sulfate ABC transporter, inner membrane subunit CysT [K02046]
Dd586_3123: sulfate ABC transporter, inner membrane subunit CysW [K02047]
Dd586_3122: sulfate ABC transporter, ATPase subunit [K02045; EC 7.3.2.3]
Dd586_1637: aliphatic sulfonates family ABC transporter, periplasmic ligand-binding protein [K15553]
Dd586_1635: binding-protein-dependent transport systems inner membrane component [K15554]
Dd586_1634: ABC transporter related protein [K15555; EC 7.6.2.14]

[Modules complete in this genome]
Cysteine biosynthesis, serine => cysteine (M00021)
Assimilatory sulfate reduction, sulfate => H2S (M00176)
